Carbon fixation pathways in prokaryotes - Sulfurisphaera ohwakuensis
KEGG pathway soh00720
Organism: Sulfurisphaera ohwakuensis (Prokaryotes > Archaea > Thermoproteota > Sulfurisphaera)
Genes are placed on KEGG's reference pathway by orthology. The organism may not use every step.
Class: Metabolism > Energy metabolism

[Hydroxypropionate-hydroxybutylate cycle (module M00375, complete in this genome)]
Step 1: Acetyl-CoA => Malonyl-CoA. ATP + Acetyl-CoA + HCO3- <=> ADP + Orthophosphate + Malonyl-CoA (R00742, EC 6.4.1.2). Catalysed by acetyl-CoA/propionyl-CoA carboxylase: D1869_02825; acetyl-CoA/propionyl-CoA carboxylase: D1869_02815; biotin carboxyl carrier protein: D1869_02820.
Step 2: Malonyl-CoA => 3-Oxopropanoate. 3-Oxopropanoate + CoA + NADP+ <=> Malonyl-CoA + NADPH + H+ (R00740, EC 1.2.1.75). Catalysed by malonyl-CoA/succinyl-CoA reductase (NADPH): asd (D1869_11875).
Step 3: 3-Oxopropanoate => 3-Hydroxypropanoate. 3-Hydroxypropanoate + NADP+ <=> 3-Oxopropanoate + NADPH + H+ (R09289, EC 1.1.1.298). Catalysed by 3-hydroxypropionate dehydrogenase (NADP+): D1869_08465.
Step 4: 3-Hydroxypropanoate => 3-Hydroxypropionyl-CoA. 3-Hydroxypropionyl-CoA + Diphosphate + AMP <=> 3-Hydroxypropanoate + CoA + ATP (R09286, EC 6.2.1.36). Catalysed by 3-hydroxypropionyl-coenzyme A synthetase: acs (D1869_03850).
Step 5: 3-Hydroxypropionyl-CoA => Propenoyl-CoA. 3-Hydroxypropionyl-CoA <=> Propenoyl-CoA + H2O (R03045, EC 4.2.1.116). Catalysed by 3-hydroxypropionyl-coenzyme A dehydratase: D1869_08510.
Step 6: Propenoyl-CoA => Propanoyl-CoA. Propanoyl-CoA + NADP+ <=> Propenoyl-CoA + NADPH + H+ (R00919, EC 1.3.1.84). Catalysed by acryloyl-coenzyme A reductase: D1869_02215.
Step 7: Propanoyl-CoA => (S)-Methylmalonyl-CoA. ATP + Propanoyl-CoA + HCO3- <=> ADP + Orthophosphate + (S)-Methylmalonyl-CoA (R01859, EC 6.4.1.3). Catalysed by acetyl-CoA/propionyl-CoA carboxylase: D1869_02825; acetyl-CoA/propionyl-CoA carboxylase: D1869_02815; biotin carboxyl carrier protein: D1869_02820.
Step 8: (S)-Methylmalonyl-CoA => (R)-Methylmalonyl-CoA. (R)-Methylmalonyl-CoA <=> (S)-Methylmalonyl-CoA (R02765, EC 5.1.99.1). Catalysed by methylmalonyl-CoA/ethylmalonyl-CoA epimerase: mce (D1869_02615).
Step 9: (R)-Methylmalonyl-CoA <=> Succinyl-CoA (R00833, EC 5.4.99.2). Catalysed by methylmalonyl-CoA mutase, N-terminal domain: D1869_02610; methylmalonyl-CoA mutase, C-terminal domain: D1869_11500.
Step 10: Succinyl-CoA => Succinate semialdehyde. Succinyl-CoA + NADPH + H+ <=> Succinate semialdehyde + NADP+ + CoA (R09280, EC 1.2.1.76). Catalysed by malonyl-CoA/succinyl-CoA reductase (NADPH): asd; succinyl-CoA reductase: D1869_14740.
Step 11: Succinate semialdehyde => 4-Hydroxybutanoic acid. 4-Hydroxybutanoic acid + NADP+ <=> Succinate semialdehyde + H+ + NADPH (R09281, EC 1.1.1.-). Catalysed by succinate semialdehyde reductase (NADPH): D1869_11285.
Step 12: 4-Hydroxybutanoic acid => 4-Hydroxybutyryl-CoA. 4-Hydroxybutanoic acid + ATP + CoA <=> 4-Hydroxybutyryl-CoA + AMP + Diphosphate (R09279, EC 6.2.1.40). Catalysed by 4-hydroxybutyrate---CoA ligase (AMP-forming): D1869_11480.
Step 13: 4-Hydroxybutyryl-CoA => Crotonoyl-CoA. 4-Hydroxybutyryl-CoA <=> Crotonoyl-CoA + H2O (R10782, EC 4.2.1.120). Catalysed by 4-hydroxybutyryl-CoA dehydratase / vinylacetyl-CoA-Delta-isomerase: D1869_09350, D1869_14735.
Step 14: Crotonoyl-CoA => (S)-3-Hydroxybutanoyl-CoA. (S)-3-Hydroxybutanoyl-CoA <=> Crotonoyl-CoA + H2O (R03026, EC 4.2.1.17). Catalysed by enoyl-CoA hydratase / 3-hydroxyacyl-CoA dehydrogenase: D1869_11475, D1869_13220, D1869_14765.
Step 15: (S)-3-Hydroxybutanoyl-CoA => Acetoacetyl-CoA. (S)-3-Hydroxybutanoyl-CoA + NAD+ <=> Acetoacetyl-CoA + NADH + H+ (R01975, EC 1.1.1.35). Catalysed by enoyl-CoA hydratase / 3-hydroxyacyl-CoA dehydrogenase: D1869_11475, D1869_13220, D1869_14765.
Step 16: Acetoacetyl-CoA => Acetyl-CoA. 2 Acetyl-CoA <=> CoA + Acetoacetyl-CoA (R00238, EC 2.3.1.9). Catalysed by acetyl-CoA C-acetyltransferase: D1869_02405, D1869_07605, D1869_10190, D1869_10195, D1869_13245, D1869_14805, D1869_14890.

[Dicarboxylate-hydroxybutyrate cycle (module M00374, partly present)]
Step 1: Acetyl-CoA => Pyruvate. 2 Reduced ferredoxin + Acetyl-CoA + CO2 + 2 H+ <=> 2 Oxidized ferredoxin + Pyruvate + CoA (R01196, EC 1.2.7.1, 1.2.7.11). Catalysed by pyruvate ferredoxin oxidoreductase alpha subunit: D1869_10120; pyruvate ferredoxin oxidoreductase beta subunit: D1869_08600, D1869_10115; pyruvate ferredoxin oxidoreductase delta subunit: D1869_08590, D1869_10125; pyruvate ferredoxin oxidoreductase gamma subunit: D1869_08585, D1869_10130; 2-oxoglutarate/2-oxoacid ferredoxin oxidoreductase subunit alpha: D1869_12645, D1869_13335; 2-oxoglutarate/2-oxoacid ferredoxin oxidoreductase subunit beta: D1869_12640, D1869_13330.
Step 2: Pyruvate => Phosphoenolpyruvate. ATP + Pyruvate + H2O <=> AMP + Phosphoenolpyruvate + Orthophosphate (R00199, EC 2.7.9.2). Catalysed by pyruvate, water dikinase: ppsA (D1869_07190).
Step 3: Phosphoenolpyruvate => Oxaloacetate. Orthophosphate + Oxaloacetate <=> H2O + Phosphoenolpyruvate + CO2 (R00345, EC 4.1.1.31). Catalysed by phosphoenolpyruvate carboxylase: D1869_11525.
Step 4: Oxaloacetate => (S)-Malate. (S)-Malate + NAD+ <=> Oxaloacetate + NADH + H+ (R00342, EC 1.1.1.37). Catalysed by malate dehydrogenase: D1869_10235.
Step 5: (S)-Malate <=> Fumarate. (S)-Malate <=> Fumarate + H2O (R01082, EC 4.2.1.2). Catalysed by fumarate hydratase, class II: D1869_11115.
Step 6: Fumarate <=> Succinate. Quinone + Succinate <=> Hydroquinone + Fumarate (R02164, EC 1.3.5.1). Catalysed by succinate dehydrogenase flavoprotein subunit: D1869_02315; succinate dehydrogenase iron-sulfur subunit: D1869_02320; succinate dehydrogenase cytochrome b subunit: D1869_02325; succinate dehydrogenase subunit D: D1869_02330.
Step 7: Succinate => Succinyl-CoA. ATP + Succinate + CoA <=> ADP + Orthophosphate + Succinyl-CoA (R00405, EC 6.2.1.5). Catalysed by succinyl-CoA synthetase alpha subunit: sucD (D1869_06425); succinyl-CoA synthetase beta subunit: D1869_06420.
Step 8: Succinyl-CoA => Succinate semialdehyde. Reaction R09280 (asd, D1869_14740), as in step 10 of module M00375.
Step 9: Succinate semialdehyde => 4-Hydroxybutanoic acid. Reaction R09281 (D1869_11285), as in step 11 of module M00375.
Step 10: 4-Hydroxybutanoic acid => 4-Hydroxybutyryl-CoA. Reaction R09279 (D1869_11480), as in step 12 of module M00375.
Step 11: 4-Hydroxybutyryl-CoA => Crotonoyl-CoA. Reaction R10782 (D1869_09350, D1869_14735), as in step 13 of module M00375.
Step 12: Crotonoyl-CoA => (S)-3-Hydroxybutanoyl-CoA. Reaction R03026 (D1869_11475, D1869_13220, D1869_14765), as in step 14 of module M00375.
Step 13: (S)-3-Hydroxybutanoyl-CoA => Acetoacetyl-CoA. Reaction R01975 (D1869_11475, D1869_13220, D1869_14765), as in step 15 of module M00375.
Step 14: Acetoacetyl-CoA => Acetyl-CoA. Reaction R00238 (D1869_02405, D1869_07605, D1869_10190, D1869_10195, D1869_13245, D1869_14805, D1869_14890), as in step 16 of module M00375.

[Reductive citrate cycle (Arnon-Buchanan cycle) (module M00173, partly present)]
Step 1: Acetyl-CoA => Pyruvate. Reaction R01196 (D1869_10120, D1869_08600, D1869_10115, D1869_08590, D1869_10125, D1869_08585, D1869_10130, D1869_12645, D1869_13335, D1869_12640, D1869_13330), as in step 1 of module M00374.
Step 2: Pyruvate => Phosphoenolpyruvate. Reaction R00199 (ppsA), as in step 2 of module M00374.
Step 3: Phosphoenolpyruvate => Oxaloacetate. Reaction R00345 (D1869_11525), as in step 3 of module M00374.
Step 4: Oxaloacetate => (S)-Malate. Reaction R00342 (D1869_10235), as in step 4 of module M00374.
Step 5: (S)-Malate <=> Fumarate. Reaction R01082 (D1869_11115), as in step 5 of module M00374.
Step 6: Fumarate <=> Succinate. Reaction R02164 (D1869_02315, D1869_02320, D1869_02325, D1869_02330), as in step 6 of module M00374.
Step 7: Succinate => Succinyl-CoA. Reaction R00405 (sucD, D1869_06420), as in step 7 of module M00374.
Step 8: Succinyl-CoA => 2-Oxoglutarate. 2 Reduced ferredoxin + Succinyl-CoA + CO2 + 2 H+ <=> 2 Oxidized ferredoxin + 2-Oxoglutarate + CoA (R01197, EC 1.2.7.11, 1.2.7.3). Catalysed by 2-oxoglutarate/2-oxoacid ferredoxin oxidoreductase subunit alpha: D1869_12645, D1869_13335; 2-oxoglutarate/2-oxoacid ferredoxin oxidoreductase subunit beta: D1869_12640, D1869_13330.
Step 9: 2-Oxoglutarate => Isocitrate. Isocitrate + NADP+ <=> 2-Oxoglutarate + CO2 + NADPH + H+ (R00267, EC 1.1.1.42). Catalysed by isocitrate dehydrogenase: D1869_11850.
Step 10: Isocitrate => cis-Aconitate. Isocitrate <=> cis-Aconitate + H2O (R01900, EC 4.2.1.3). Catalysed by aconitate hydratase: acnA (D1869_03925).
Step 11: cis-Aconitate => Citrate. Citrate <=> cis-Aconitate + H2O (R01325, EC 4.2.1.3). Catalysed by aconitate hydratase: acnA.
Step 12: Citrate => (3S)-Citryl-CoA. Reaction R01322. No gene is listed for this step.
Step 13: (3S)-Citryl-CoA => Oxaloacetate + Acetyl-CoA. Reaction R00354. No gene is listed for this step.

[Further reactions]
  Acetate => Acetyl-CoA. ATP + Acetate + CoA <=> AMP + Diphosphate + Acetyl-CoA (R00235, EC 6.2.1.1). Catalysed by acetyl-CoA synthetase: acs (D1869_03560), D1869_06930, D1869_10175, D1869_10205, acs (D1869_11095), D1869_11715, D1869_14680.

[Modules complete in this genome]
  Hydroxypropionate-hydroxybutylate cycle (M00375)
